Fatty acid degradation - Methylobacterium indicum
KEGG pathway mind00071
Organism: Methylobacterium indicum (Prokaryotes > Bacteria > Alphaproteobacteria > Methylobacterium)
Projected from a reference pathway through KEGG orthologs, so not all of it need apply to this organism.
Class: Metabolism > Lipid metabolism

beta-Oxidation (module M00087, complete in this genome):
1. Palmitoyl-CoA => trans-Hexadec-2-enoyl-CoA. Palmitoyl-CoA + FAD <=> trans-Hexadec-2-enoyl-CoA + FADH2 (R01279, EC 1.3.8.7). Catalysed by acyl-CoA dehydrogenase: acd_1 (mvi_03940), mvi_06440, mvi_08330, mvi_19550, mvi_11740.
2. trans-Hexadec-2-enoyl-CoA <=> (S)-3-Hydroxyhexadecanoyl-CoA. (S)-3-Hydroxyhexadecanoyl-CoA <=> trans-Hexadec-2-enoyl-CoA + H2O (R04738, EC 4.2.1.17). Catalysed by enoyl-CoA hydratase: mvi_31980; 3-hydroxyacyl-CoA dehydrogenase / enoyl-CoA hydratase / 3-hydroxybutyryl-CoA epimerase: fadB_3 (mvi_40830).
3. (S)-3-Hydroxyhexadecanoyl-CoA <=> 3-Oxopalmitoyl-CoA. (S)-3-Hydroxyhexadecanoyl-CoA + NAD+ <=> 3-Oxopalmitoyl-CoA + NADH + H+ (R04737, EC 1.1.1.35). Catalysed by 3-hydroxyacyl-CoA dehydrogenase / enoyl-CoA hydratase / 3-hydroxybutyryl-CoA epimerase: fadB_3; 3-hydroxyacyl-CoA dehydrogenase: mvi_47950.
4. 3-Oxopalmitoyl-CoA <=> Tetradecanoyl-CoA + Acetyl-CoA. Tetradecanoyl-CoA + Acetyl-CoA <=> CoA + 3-Oxopalmitoyl-CoA (R03991, EC 2.3.1.16). Catalysed by acetyl-CoA acyltransferase: mvi_47960.
5. Tetradecanoyl-CoA => trans-Tetradec-2-enoyl-CoA. Tetradecanoyl-CoA + FAD <=> trans-Tetradec-2-enoyl-CoA + FADH2 (R03990, EC 1.3.8.7). Catalysed by acyl-CoA dehydrogenase: acd_1, mvi_06440, mvi_08330, mvi_19550, mvi_11740.
6. trans-Tetradec-2-enoyl-CoA <=> (S)-3-Hydroxytetradecanoyl-CoA. (S)-3-Hydroxytetradecanoyl-CoA <=> trans-Tetradec-2-enoyl-CoA + H2O (R04740, EC 4.2.1.17). Catalysed by enoyl-CoA hydratase: mvi_31980; 3-hydroxyacyl-CoA dehydrogenase / enoyl-CoA hydratase / 3-hydroxybutyryl-CoA epimerase: fadB_3.
7. (S)-3-Hydroxytetradecanoyl-CoA <=> 3-Oxotetradecanoyl-CoA. (S)-3-Hydroxytetradecanoyl-CoA + NAD+ <=> 3-Oxotetradecanoyl-CoA + NADH (R04739, EC 1.1.1.35). Catalysed by 3-hydroxyacyl-CoA dehydrogenase / enoyl-CoA hydratase / 3-hydroxybutyryl-CoA epimerase: fadB_3; 3-hydroxyacyl-CoA dehydrogenase: mvi_47950.
8. 3-Oxotetradecanoyl-CoA <=> Lauroyl-CoA + Acetyl-CoA. Lauroyl-CoA + Acetyl-CoA <=> CoA + 3-Oxotetradecanoyl-CoA (R03858, EC 2.3.1.16). Catalysed by acetyl-CoA acyltransferase: mvi_47960.
9. Lauroyl-CoA => 2-trans-Dodecenoyl-CoA. Lauroyl-CoA + FAD <=> 2-trans-Dodecenoyl-CoA + FADH2 (R03857, EC 1.3.8.7). Catalysed by acyl-CoA dehydrogenase: acd_1, mvi_06440, mvi_08330, mvi_19550, mvi_11740.
10. 2-trans-Dodecenoyl-CoA <=> (S)-3-Hydroxydodecanoyl-CoA. (S)-3-Hydroxydodecanoyl-CoA <=> 2-trans-Dodecenoyl-CoA + H2O (R04170, EC 4.2.1.17). Catalysed by enoyl-CoA hydratase: mvi_31980; 3-hydroxyacyl-CoA dehydrogenase / enoyl-CoA hydratase / 3-hydroxybutyryl-CoA epimerase: fadB_3.
11. (S)-3-Hydroxydodecanoyl-CoA <=> 3-Oxododecanoyl-CoA. (S)-3-Hydroxydodecanoyl-CoA + NAD+ <=> 3-Oxododecanoyl-CoA + NADH + H+ (R04741, EC 1.1.1.35). Catalysed by 3-hydroxyacyl-CoA dehydrogenase / enoyl-CoA hydratase / 3-hydroxybutyryl-CoA epimerase: fadB_3; 3-hydroxyacyl-CoA dehydrogenase: mvi_47950.
12. 3-Oxododecanoyl-CoA <=> Decanoyl-CoA + Acetyl-CoA. Decanoyl-CoA + Acetyl-CoA <=> CoA + 3-Oxododecanoyl-CoA (R04742, EC 2.3.1.16). Catalysed by acetyl-CoA acyltransferase: mvi_47960.
13. Decanoyl-CoA => trans-Dec-2-enoyl-CoA. Decanoyl-CoA + FAD <=> trans-Dec-2-enoyl-CoA + FADH2 (R04754, EC 1.3.8.7). Catalysed by acyl-CoA dehydrogenase: acd_1, mvi_06440, mvi_08330, mvi_19550, mvi_11740.
14. trans-Dec-2-enoyl-CoA <=> (S)-Hydroxydecanoyl-CoA. (S)-Hydroxydecanoyl-CoA <=> trans-Dec-2-enoyl-CoA + H2O (R04744, EC 4.2.1.17). Catalysed by enoyl-CoA hydratase: mvi_31980; 3-hydroxyacyl-CoA dehydrogenase / enoyl-CoA hydratase / 3-hydroxybutyryl-CoA epimerase: fadB_3.
15. (S)-Hydroxydecanoyl-CoA <=> 3-Oxodecanoyl-CoA. (S)-Hydroxydecanoyl-CoA + NAD+ <=> 3-Oxodecanoyl-CoA + NADH + H+ (R04743, EC 1.1.1.35). Catalysed by 3-hydroxyacyl-CoA dehydrogenase: mvi_47950.
16. 3-Oxodecanoyl-CoA <=> Octanoyl-CoA + Acetyl-CoA. Octanoyl-CoA + Acetyl-CoA <=> CoA + 3-Oxodecanoyl-CoA (R03778, EC 2.3.1.16). Catalysed by acetyl-CoA acyltransferase: mvi_47960.
17. Octanoyl-CoA => trans-Oct-2-enoyl-CoA. Octanoyl-CoA + FAD <=> trans-Oct-2-enoyl-CoA + FADH2 (R03777, EC 1.3.8.7). Catalysed by acyl-CoA dehydrogenase: acd_1, mvi_06440, mvi_08330, mvi_19550, mvi_11740.
18. trans-Oct-2-enoyl-CoA <=> (S)-3-Hydroxyoctanoyl-CoA. (S)-3-Hydroxyoctanoyl-CoA <=> trans-Oct-2-enoyl-CoA + H2O (R04746, EC 4.2.1.17). Catalysed by enoyl-CoA hydratase: mvi_31980; 3-hydroxyacyl-CoA dehydrogenase / enoyl-CoA hydratase / 3-hydroxybutyryl-CoA epimerase: fadB_3.
19. (S)-3-Hydroxyoctanoyl-CoA <=> 3-Oxooctanoyl-CoA. (S)-3-Hydroxyoctanoyl-CoA + NAD+ <=> 3-Oxooctanoyl-CoA + NADH + H+ (R04745, EC 1.1.1.35). Catalysed by 3-hydroxyacyl-CoA dehydrogenase / enoyl-CoA hydratase / 3-hydroxybutyryl-CoA epimerase: fadB_3; 3-hydroxyacyl-CoA dehydrogenase: mvi_47950.
20. 3-Oxooctanoyl-CoA <=> Hexanoyl-CoA + Acetyl-CoA. Hexanoyl-CoA + Acetyl-CoA <=> CoA + 3-Oxooctanoyl-CoA (R04747, EC 2.3.1.16). Catalysed by acetyl-CoA acyltransferase: mvi_47960.
21. Hexanoyl-CoA => trans-Hex-2-enoyl-CoA. Hexanoyl-CoA + FAD <=> trans-Hex-2-enoyl-CoA + FADH2 (R04751, EC 1.3.8.1, 1.3.8.7). Catalysed by butyryl-CoA dehydrogenase: mvi_51270; acyl-CoA dehydrogenase: acd_1, mvi_06440, mvi_08330, mvi_19550, mvi_11740.
22. trans-Hex-2-enoyl-CoA <=> (S)-Hydroxyhexanoyl-CoA. (S)-Hydroxyhexanoyl-CoA <=> trans-Hex-2-enoyl-CoA + H2O (R04749, EC 4.2.1.17). Catalysed by enoyl-CoA hydratase: mvi_31980; 3-hydroxyacyl-CoA dehydrogenase / enoyl-CoA hydratase / 3-hydroxybutyryl-CoA epimerase: fadB_3.
23. (S)-Hydroxyhexanoyl-CoA <=> 3-Oxohexanoyl-CoA. (S)-Hydroxyhexanoyl-CoA + NAD+ <=> 3-Oxohexanoyl-CoA + NADH + H+ (R04748, EC 1.1.1.35). Catalysed by 3-hydroxyacyl-CoA dehydrogenase / enoyl-CoA hydratase / 3-hydroxybutyryl-CoA epimerase: fadB_3; 3-hydroxyacyl-CoA dehydrogenase: mvi_47950.
24. 3-Oxohexanoyl-CoA <=> Butanoyl-CoA + Acetyl-CoA. Acetyl-CoA + Butanoyl-CoA <=> CoA + 3-Oxohexanoyl-CoA (R01177, EC 2.3.1.16, 2.3.1.9). Catalysed by acetyl-CoA C-acetyltransferase: mvi_47960, mvi_09970, phbA (mvi_34790), mvi_40850.
25. Butanoyl-CoA => Crotonoyl-CoA. Butanoyl-CoA + FAD <=> FADH2 + Crotonoyl-CoA (R01175, EC 1.3.8.1, 1.3.8.7). Catalysed by butyryl-CoA dehydrogenase: mvi_51270; acyl-CoA dehydrogenase: acd_1, mvi_06440, mvi_08330, mvi_19550, mvi_11740.
26. Crotonoyl-CoA <=> (S)-3-Hydroxybutanoyl-CoA. (S)-3-Hydroxybutanoyl-CoA <=> Crotonoyl-CoA + H2O (R03026, EC 4.2.1.17). Catalysed by enoyl-CoA hydratase: mvi_31980; 3-hydroxyacyl-CoA dehydrogenase / enoyl-CoA hydratase / 3-hydroxybutyryl-CoA epimerase: fadB_3.
27. (S)-3-Hydroxybutanoyl-CoA <=> Acetoacetyl-CoA. (S)-3-Hydroxybutanoyl-CoA + NAD+ <=> Acetoacetyl-CoA + NADH + H+ (R01975, EC 1.1.1.35). Catalysed by 3-hydroxyacyl-CoA dehydrogenase / enoyl-CoA hydratase / 3-hydroxybutyryl-CoA epimerase: fadB_3; 3-hydroxyacyl-CoA dehydrogenase: mvi_47950.
28. Acetoacetyl-CoA <=> Acetyl-CoA. 2 Acetyl-CoA <=> CoA + Acetoacetyl-CoA (R00238, EC 2.3.1.16, 2.3.1.9). Catalysed by acetyl-CoA C-acetyltransferase: mvi_47960, mvi_09970, phbA, mvi_40850.

Further reactions:
* Hexadecanoic acid <=> Palmitoyl-CoA. ATP + Hexadecanoic acid + CoA <=> AMP + Palmitoyl-CoA + Diphosphate (R01280, EC 6.2.1.3). Catalysed by long-chain-fatty-acid---CoA ligase: fadD (mvi_59470), mvi_04500.
* (S)-3-Hydroxybutanoyl-CoA <=> (R)-3-Hydroxybutanoyl-CoA (R03276, EC 5.1.2.3). Catalysed by 3-hydroxyacyl-CoA dehydrogenase / enoyl-CoA hydratase / 3-hydroxybutyryl-CoA epimerase: fadB_3.
* Acyl-carrier protein + Long-chain fatty acid <=> Long-chain acyl-[acyl-carrier protein]. ATP + Long-chain fatty acid + Acyl-carrier protein <=> AMP + Diphosphate + Long-chain acyl-[acyl-carrier protein] (R01406, EC 6.2.1.20). Catalysed by acyl-[acyl-carrier-protein]-phospholipid O-acyltransferase / long-chain-fatty-acid--[acyl-carrier-protein] ligase: mvi_14200.
* Glutaryl-CoA => Crotonoyl-CoA. Glutaryl-CoA + FAD <=> FADH2 + Crotonoyl-CoA + CO2 (R02487, EC 1.3.8.6). Catalysed by glutaryl-CoA dehydrogenase: mvi_63970, gcdH (mvi_19510).
* Primary alcohol <=> Aldehyde. Primary alcohol + NAD+ <=> Aldehyde + NADH + H+ (R00623, EC 1.1.1.1). Catalysed by alcohol dehydrogenase: mvi_54080, mvi_40110; S-(hydroxymethyl)glutathione dehydrogenase / alcohol dehydrogenase: adhC2 (mvi_53080).
* Aldehyde <=> Fatty acid. Aldehyde + NAD+ + H2O <=> Fatty acid + NADH + H+ (R00631, EC 1.2.1.3). Catalysed by aldehyde dehydrogenase (NAD+): mvi_56690, mvi_37880, mvi_38060.
* Oxidized rubredoxin => Reduced rubredoxin. 2 Reduced rubredoxin + NAD+ + H+ <=> 2 Oxidized rubredoxin + NADH (R02000, EC 1.18.1.3). Catalysed by 3-phenylpropionate/trans-cinnamate dioxygenase ferredoxin reductase component: mvi_24900.

Compounds on the reference map, across all species:
CoA; Acetyl-CoA; Aldehyde; Butanoyl-CoA; Palmitoyl-CoA; Fatty acid; Primary alcohol; Acyl-carrier protein; Hexadecanoic acid; Acetoacetyl-CoA; Reduced rubredoxin; Oxidized rubredoxin; Glutarate; Hexadecanal; Glutaryl-CoA; Long-chain fatty acid; 1-Hexadecanol; Crotonoyl-CoA; (S)-3-Hydroxybutanoyl-CoA; Alkane; Lauroyl-CoA; Octanoyl-CoA; Tetradecanoyl-CoA; L-Palmitoylcarnitine; 2-trans-Dodecenoyl-CoA; omega-Hydroxy fatty acid; (R)-3-Hydroxybutanoyl-CoA; alpha-Hydroxy fatty acid; (S)-3-Hydroxyhexadecanoyl-CoA; 3-Oxopalmitoyl-CoA; (S)-3-Hydroxytetradecanoyl-CoA; 3-Oxotetradecanoyl-CoA; (S)-3-Hydroxydodecanoyl-CoA; 3-Oxododecanoyl-CoA; (S)-Hydroxydecanoyl-CoA; 3-Oxodecanoyl-CoA; (S)-3-Hydroxyoctanoyl-CoA; 3-Oxooctanoyl-CoA; (S)-Hydroxyhexanoyl-CoA; 3-Oxohexanoyl-CoA; Hexanoyl-CoA; trans-Hex-2-enoyl-CoA; trans-Hexadec-2-enoyl-CoA; trans-Tetradec-2-enoyl-CoA; Decanoyl-CoA; trans-Dec-2-enoyl-CoA; trans-Oct-2-enoyl-CoA; trans,cis-Lauro-2,6-dienoyl-CoA; cis,cis-3,6-Dodecadienoyl-CoA; Long-chain acyl-[acyl-carrier protein]

Modules complete in this genome:
* beta-Oxidation, acyl-CoA synthesis (M00086)
* beta-Oxidation (M00087)

Related pathways:
* Citrate cycle (TCA cycle); Fatty acid biosynthesis; Glycerolipid metabolism; Glyoxylate and dicarboxylate metabolism; Butanoate metabolism
